Glycerophospholipid metabolism in Prochlorothrix hollandica PCC 9006 = CALU 1027

Class: Membrane lipid metabolism. Proteins placed by automatic annotation (unreviewed entries).

Member: glycerol-3-phosphate dehydrogenase [NAD(P)(+)] (EC 1.1.1.94); glycerol-3-phosphate dehydrogenase (NAD(+)) (EC 1.1.1.8). Genes: gpsA (PROH_07190, A0A0M2Q1H2)
  sn-glycerol 3-phosphate + NAD(+) = dihydroxyacetone phosphate + NADH + H(+) [RHEA:11092]
  sn-glycerol 3-phosphate + NADP(+) = dihydroxyacetone phosphate + NADPH + H(+) [RHEA:11096]
